Mucin type O-glycan biosynthesis - Sander vitreus (walleye)
KEGG pathway svit00512
Organism: Sander vitreus (walleye) (Eukaryotes > Animals > Fishes > other Teleostei)
Derived from the reference map by orthology, which does not show that the pathway is active here.
Only part of this genome's gene assignments is listed here.
Class: Metabolism > Glycan biosynthesis and metabolism

Reactions:
  Tn antigen => Thomsen-Friedenreich antigen. UDP-D-galactose + Tn antigen <=> UDP + Thomsen-Friedenreich antigen (R05908, EC 2.4.1.122). Catalysed by glycoprotein-N-acetylgalactosamine 3-beta-galactosyltransferase: c1galt1lb (144516784), c1galt1la (144520879).
  Thomsen-Friedenreich antigen => (Gal)1 (GalNAc)1 (GlcNAc)1 (Ser/Thr)1. UDP-N-acetyl-D-glucosamine + Thomsen-Friedenreich antigen <=> UDP + G00025 (R05912, EC 2.4.1.102). Catalysed by beta-1,6-N-acetylglucosaminyltransferase 4: gcnt4a (144517792).
  (GalNAc)1 (GlcNAc)1 (Ser/Thr)1 => (Gal)1 (GalNAc)1 (GlcNAc)1 (Ser/Thr)1. UDP-D-galactose + G00031 <=> UDP + G00032 (R07628, EC 2.4.1.-). Catalysed by beta-1,4-galactosyltransferase 5: b4galt5 (144521006).
